Pathway: Ubiquinone and other terpenoid-quinone biosynthesis - Staphylococcus saprophyticus
KEGG pathway ssp00130
Organism: Staphylococcus saprophyticus (Prokaryotes > Bacteria > Bacilli > Staphylococcus)
Derived from the reference map by orthology, which does not show that the pathway is active here.
Class: Metabolism > Metabolism of cofactors and vitamins

Ubiquinone (UQ), also called coenzyme Q, and plastoquinone (PQ) are electron carriers in oxidative phosphorylation and photosynthesis, respectively. The quinoid nucleus of ubiquinone is derived from the shikimate pathway; 4-hydroxybenzoate is directly formed from chorismate in bacteria, while it can be formed from either chorismate or tyrosine in yeast. The following biosynthesis of terpenoid moiety involves reactions of prenylation, decarboxylation, and three hydroxylations alternating with three methylations. The order of these reactions are somewhat different between bacteria and yeast. Phylloquinone (vitamin K1), menaquinone (vitamin K2), and tocopherol (vitamin E) are fat-soluble vitamins. Phylloquinone is a compound present in all photosynthetic plants serving as a cofactor for photosystem I-mediated electron transport. Menaquinone is an obligatory component of the electron-transfer pathway in bacteria.

## Menaquinone biosynthesis, chorismate (+ polyprenyl-PP) => menaquinol (module M00116, complete in this genome)
(1) Chorismate <=> Isochorismate (R01717, EC 5.4.4.2). Catalysed by menaquinone-specific isochorismate synthase: SSP1749.
(2) Isochorismate => 2-Succinyl-5-enolpyruvyl-6-hydroxy-3-cyclohexene-1-carboxylate. Isochorismate + 2-Oxoglutarate <=> 2-Succinyl-5-enolpyruvyl-6-hydroxy-3-cyclohexene-1-carboxylate + CO2 (R08165, EC 2.2.1.9). Catalysed by 2-succinyl-5-enolpyruvyl-6-hydroxy-3-cyclohexene-1-carboxylate synthase: SSP1748.
(3) 2-Succinyl-5-enolpyruvyl-6-hydroxy-3-cyclohexene-1-carboxylate => (1R,6R)-6-Hydroxy-2-succinylcyclohexa-2,4-diene-1-carboxylate. 2-Succinyl-5-enolpyruvyl-6-hydroxy-3-cyclohexene-1-carboxylate <=> (1R,6R)-6-Hydroxy-2-succinylcyclohexa-2,4-diene-1-carboxylate + Pyruvate (R08166, EC 4.2.99.20). Catalysed by 2-succinyl-6-hydroxy-2,4-cyclohexadiene-1-carboxylate synthase: SSP1747.
(4) (1R,6R)-6-Hydroxy-2-succinylcyclohexa-2,4-diene-1-carboxylate => 2-Succinylbenzoate. 2-Succinylbenzoate + H2O <=> (1R,6R)-6-Hydroxy-2-succinylcyclohexa-2,4-diene-1-carboxylate (R04031, EC 4.2.1.113). Catalysed by o-succinylbenzoate synthase: SSP0971.
(5) 2-Succinylbenzoate => 2-Succinylbenzoyl-CoA. ATP + 2-Succinylbenzoate + CoA <=> AMP + Diphosphate + 2-Succinylbenzoyl-CoA (R04030, EC 6.2.1.26). Catalysed by o-succinylbenzoate---CoA ligase: SSP0970.
(6) 2-Succinylbenzoyl-CoA <=> 1,4-Dihydroxy-2-naphthoyl-CoA. 2-Succinylbenzoyl-CoA <=> 1,4-Dihydroxy-2-naphthoyl-CoA + H2O (R07263, EC 4.1.3.36). Catalysed by naphthoate synthase: SSP1746.
(7) 1,4-Dihydroxy-2-naphthoyl-CoA => 1,4-Dihydroxy-2-naphthoate. 1,4-Dihydroxy-2-naphthoyl-CoA + H2O <=> 1,4-Dihydroxy-2-naphthoate + CoA (R07262, EC 3.1.2.28). Catalysed by 1,4-dihydroxy-2-naphthoyl-CoA hydrolase: SSP1831.
(8) 1,4-Dihydroxy-2-naphthoate + all-trans-Polyprenyl diphosphate => Demethylmenaquinol. all-trans-Polyprenyl diphosphate + 1,4-Dihydroxy-2-naphthoate <=> Demethylmenaquinol + Diphosphate + CO2 (R10757, EC 2.5.1.74). Catalysed by 1,4-dihydroxy-2-naphthoate polyprenyltransferase: SSP1750.
(9) Demethylmenaquinol => Menaquinol. Demethylmenaquinol + S-Adenosyl-L-methionine <=> Menaquinol + S-Adenosyl-L-homocysteine (R09736, EC 2.1.1.163). Catalysed by demethylmenaquinone methyltransferase / 2-methoxy-6-polyprenyl-1,4-benzoquinol methylase: SSP1275.

## Further reactions
2-Methoxy-6-all-trans-polyprenyl-1,4-benzoquinol => 5-Methoxy-2-methyl-3-(all-trans-polyprenyl)benzene-1,4-diol. S-Adenosyl-L-methionine + 2-Methoxy-6-all-trans-polyprenyl-1,4-benzoquinol <=> S-Adenosyl-L-homocysteine + 5-Methoxy-2-methyl-3-(all-trans-polyprenyl)benzene-1,4-diol (R09737, EC 2.1.1.201). Catalysed by demethylmenaquinone methyltransferase / 2-methoxy-6-polyprenyl-1,4-benzoquinol methylase: SSP1275.
2-Polyprenyl-6-methoxy-1,4-benzoquinone + S-Adenosyl-L-methionine <=> 2-Polyprenyl-3-methyl-6-methoxy-1,4-benzoquinone + S-Adenosyl-L-homocysteine (R08774). Catalysed by demethylmenaquinone methyltransferase / 2-methoxy-6-polyprenyl-1,4-benzoquinol methylase: SSP1275.

## Compounds on the reference map, across all species
L-Tyrosine; 4-Hydroxybenzoate; p-Coumaroyl-CoA; Chorismate; Geranyl diphosphate; Geranylgeranyl diphosphate; Ubiquinol; trans-Cinnamate; Homogentisate; 4-Coumarate; Menaquinone; Isochorismate; 3-(4-Hydroxyphenyl)pyruvate; Phylloquinone; alpha-Tocopherol; gamma-Tocopherol; 2-Succinylbenzoate; 4-Hydroxybenzoyl-CoA; 2-Succinylbenzoyl-CoA; Phylloquinol; 1,4-Dihydroxy-2-naphthoate; (R)-3-(4-Hydroxyphenyl)lactate; 4-(beta-D-Glucosyloxy)benzoate; all-trans-Nonaprenyl diphosphate; Phytyl diphosphate; 2-Polyprenylphenol; (1R,6R)-6-Hydroxy-2-succinylcyclohexa-2,4-diene-1-carboxylate; Menaquinol; all-trans-Polyprenyl diphosphate; 4-Hydroxy-3-polyprenylbenzoate; Vitamin K1 epoxide; Spirodilactone; Geranylhydroquinone; 2-Phytyl-1,4-naphthoquinone; delta-Tocopherol; beta-Tocopherol; alpha-Tocotrienol; beta-Tocotrienol; gamma-Tocotrienol; delta-Tocotrienol; 1,4-Dihydroxy-2-naphthoyl-CoA; 2-Methyl-6-phytylquinol; 2,3-Dimethyl-5-phytylquinol; 2-Succinyl-5-enolpyruvyl-6-hydroxy-3-cyclohexene-1-carboxylate; Plastoquinol-9; Futalosine; Dehypoxanthine futalosine; Cyclic dehypoxanthine futalosine; 1,4-Dihydroxy-6-naphthoate; Shikonin; 2-Polyprenyl-6-hydroxyphenol; 2-Polyprenyl-6-methoxyphenol; 3,4-Dihydroxy-5-polyprenylbenzoate; 3-Methoxy-4-hydroxy-5-polyprenylbenzoate; 2-Methyl-6-solanyl-1,4-benzoquinol; Geranyl-hydroxybenzoate; 3''-Hydroxy-geranylhydroquinone; Deoxyshikonin; Dihydroechinofuran; Dihydroshikonofuran; Demethylmenaquinol; 2-Methoxy-6-all-trans-polyprenyl-1,4-benzoquinol; 5-Methoxy-2-methyl-3-(all-trans-polyprenyl)benzene-1,4-diol; 2,3-Epoxymenaquinone; 6-Geranylgeranyl-2-methylbenzene-1,4-diol; 6-Geranylgeranyl-2,3-dimethylbenzene-1,4-diol; 3-[(1-Carboxyvinyl)oxy]benzoate; 6-Amino-6-deoxyfutalosine; Demethylphylloquinol; 3-Demethylubiquinol; 2-Carboxy-1,4-naphthoquinone

## Modules complete in this genome
Menaquinone biosynthesis, chorismate (+ polyprenyl-PP) => menaquinol (M00116)

## Related pathways
Oxidative phosphorylation; Phenylalanine, tyrosine and tryptophan biosynthesis; Terpenoid backbone biosynthesis
